MapMan bin: Cytoskeleton organisation > nuclear dynamics > nuclear movement
Species: Marchantia polymorpha
Database: MapMan bin assignment (PLAZA 5.0)
Identifier: 20.4.2
Parent bin: Cytoskeleton organisation > nuclear dynamics
Child terms with annotated genes: Cytoskeleton organisation > nuclear dynamics > nuclear movement > SUN-WIP cytoskeleton-nucleoskeleton-linker complex (1)

Cytoskeleton organisation > nuclear dynamics > nuclear movement > SUN-WIP cytoskeleton-nucleoskeleton-linker complex (1):
- Mapoly0147s0033
